L-proline degradation into L-glutamate in Novosphingobium hassiacum

Class: Amino-acid degradation. Proteins placed by automatic annotation (unreviewed entries).

Sub-pathway: L-glutamate from L-proline
Step 2 of 2: L-glutamate gamma-semialdehyde dehydrogenase (EC 1.2.1.88); proline dehydrogenase (EC 1.5.5.2). Genes: GGQ88_000677 (A0A7W5ZU15)
  L-glutamate 5-semialdehyde + NAD(+) + H2O = L-glutamate + NADH + 2 H(+) [RHEA:30235]
  L-proline + a quinone = (S)-1-pyrroline-5-carboxylate + a quinol + H(+) [RHEA:23784]
